Phospholipid metabolism in Bifidobacterium biavatii DSM 23969

Class: Lipid metabolism. Proteins placed by automatic annotation (unreviewed entries).

Other members. Genes: BBIA_2201 (A0A086ZL73), BBIA_0673 (A0A086ZZ07)
